Organism: Tritonibacter aquimaris. Proteins placed by automatic annotation (unreviewed entries).

Member: tRNA (guanine(46)-N(7))-methyltransferase (EC 2.1.1.33). Genes: trmB (GG681_13605, A0A844AV04)
  guanosine(46) in tRNA + S-adenosyl-L-methionine = N(7)-methylguanosine(46) in tRNA + S-adenosyl-L-homocysteine [RHEA:42708]

Pathway: N(7)-methylguanine-tRNA biosynthesis (trna modification) in Tritonibacter aquimaris.
